Tryptophan metabolism in Pseudovibrio sp. (strain FO-BEG1)
Subsystem of Path2Models BMID000000140800, a genome-scale metabolic model of Pseudovibrio sp. (strain FO-BEG1). It holds 12 reactions and 25 genes.
The model assigns no subsystems; reactions are grouped by the KEGG pathway of their KEGG reaction, so a group may be only a fragment of its pathway. Arrows are two-way because the pipeline did not curate directions.

1. (S)-3-Hydroxybutanoyl-CoA hydro-lyase (MNXR1863_i), EC 4.2.1.-, 4.2.1.116, 4.2.1.17, 4.2.1.55
   H2O + crotonoyl-CoA(4-) ⇌ (S)-3-hydroxybutanoyl-CoA(4-)  (intracellular)
   Genes: PSE_0406 or PSE_1729 or PSE_2084 or PSE_3595 or PSE_4973 or PSE_p0059 or PSE_p0319 or PSE_p0127

2. (S)-3-Hydroxybutanoyl-CoA:NAD+ oxidoreductase (MNXR2899_i), EC 1.1.1.157, 1.1.1.211, 1.1.1.35
   H(+) + NADH(2-) + acetoacetyl-CoA(4-) ⇌ (S)-3-hydroxybutanoyl-CoA(4-) + NAD(+)  (intracellular)
   Genes: PSE_1729 or PSE_5058 or PSE_p0059 or PSE_0271 or PSE_3334 or PSE_p0125

3. 2-oxoadipate dehydrogenase complex (MNXR103_i), EC 1.2.1.52, 1.2.4.2, 1.8.1.4, 2.3.1.61
   CoA + 2-oxoadipate(2-) + NAD(+) ⇌ NADH(2-) + CO(2) + glutaryl-CoA(5-)  (intracellular)
   Genes: PSE_0617

4. Glutaryl-CoA:(acceptor) 2,3-oxidoreductase (decarboxylating) (MNXR58248_i), EC 1.3.8.6, 1.3.99.7
   CO(2) + crotonoyl-CoA(4-) + a reduced electron-transfer flavoprotein ⇌ Electron-transferring flavoprotein + glutaryl-CoA(5-)  (intracellular)
   Genes: PSE_0400

5. Acetyl-CoA:acetyl-CoA C-acetyltransferase (MNXR341_i), EC 2.3.1.16, 2.3.1.9
   CoA + acetoacetyl-CoA(4-) ⇌ 2 acetyl-CoA(4-)  (intracellular)
   Genes: PSE_0174 or PSE_1228 or PSE_1730 or PSE_p0060

6. R02670 (MNXR46091_i), EC 1.11.1.21, 1.11.1.6
   2 H(+) + 2 hydrogen peroxide + 2 superoxide + Cinnavalininate ⇌ 2 3-hydroxyanthranilate + 4 dioxygen  (intracellular)
   Genes: PSE_4005 or PSE_1899

7. 3-Hydroxy-L-kynurenine hydrolase (MNXR2978_i), EC 3.7.1.3
   H2O + 3-hydroxy-L-kynurenine zwitterion ⇌ H(+) + L-alanine zwitterion + 3-hydroxyanthranilate  (intracellular)
   Genes: PSE_1118

8. Formylkynurenine hydrolase (MNXR3226_i), EC 3.7.1.3
   H(+) + N-formylanthranilate + L-alanine zwitterion ⇌ N-formyl-L-kynurenine zwitterion + H2O  (intracellular)
   Genes: PSE_1118

9. L-tryptophan:oxygen 2,3-oxidoreductase (decyclizing) (MNXR5138_i), EC 1.13.11.11, 1.13.11.52
   dioxygen + L-tryptophan zwitterion ⇌ N-formyl-L-kynurenine zwitterion  (intracellular)
   Genes: PSE_1119

10. L-Kynurenine hydrolase (MNXR3184_i), EC 3.7.1.3
   H2O + L-kynurenine zwitterion ⇌ H(+) + anthranilate + L-alanine zwitterion  (intracellular)
   Genes: PSE_1118

11. L-tryptophan indole-lyase (deaminating; pyruvate-forming) (MNXR5136_i), EC 4.1.99.1
   H2O + L-tryptophan zwitterion ⇌ NH4(+) + pyruvate + indole  (intracellular)
   Genes: PSE_p0052

12. Indole-3-acetamide amidohydrolase (MNXR55042_i), EC 3.5.1.4
   H2O + indole-3-acetamide ⇌ NH4(+) + indole-3-acetate  (intracellular)
   Genes: PSE_2804 or PSE_3327

Genes: PSE_1729, PSE_5058, PSE_p0059, PSE_0271, PSE_3334, PSE_p0125, PSE_0406, PSE_2084, PSE_3595, PSE_4973, PSE_p0319, PSE_p0127, PSE_0174, PSE_1228, PSE_1730, PSE_p0060, PSE_0400, PSE_4005, PSE_1899, PSE_0617, PSE_1118, PSE_1119, PSE_p0052, PSE_2804, PSE_3327